Acetoin degradation in Ruegeria pomeroyi DSS-3

Class: Ketone degradation. Proteins placed by automatic annotation (unreviewed entries).

Other members. Genes: acuC (SPO2177, Q5LRF3)
